EMBL GEMs Thiobacillus thioparus DSM 505: Transport, extracellular
Organism: Thiobacillus thioparus DSM 505
19 reactions and 7 genes.
The model file names no subsystems; reactions are grouped by the subsystem or pathway that their identifiers have in BiGG, VMH, KEGG or MetaCyc, so a group may be only a fragment of its pathway.

1. Acetaldehyde reversible transport
   Acetaldehyde [extracellular space] <-> Acetaldehyde [cytosol]
   Genes: none (spontaneous)

2. Adenine transport in via proton symport
   Adenine [extracellular space] + H+ [extracellular space] -> Adenine [cytosol] + H+ [cytosol]

3. D arabinose reversible transport
   D Arabinose [extracellular space] <-> D Arabinose [cytosol]

4. ARGtiDF
   L-Arginine [extracellular space] <-> L-Arginine [cytosol]

5. Benzoate transport (diffusion)
   Benzoate [extracellular space] <-> Benzoate [cytosol]
   Genes: none (spontaneous)

6. Lysine/Cadaverine antiporter
   1,5-Diaminopentane [cytosol] + H+ [extracellular space] + L-Lysine [extracellular space] -> H+ [cytosol] + L-Lysine [cytosol] + 1,5-Diaminopentane [extracellular space]

7. Citrate transport via succinate antiport
   Succinate [cytosol] + Citrate [extracellular space] -> Citrate [cytosol] + Succinate [extracellular space]

8. CO2 transporter via diffusion
   CO2 [extracellular space] <-> CO2 [cytosol]
   Genes: none (spontaneous)

9. Guanine transport
   Guanine [extracellular space] <-> Guanine [cytosol]

10. H2O transport via diffusion
   H2O [extracellular space] <-> H2O [cytosol]
   Genes: none (spontaneous)

11. H2St
   Hydrogen sulfide [extracellular space] <-> Hydrogen sulfide [cytosol]
   Genes: none (spontaneous)

12. Potassium reversible transport  via proton symport
   H+ [extracellular space] + Potassium [extracellular space] -> H+ [cytosol] + Potassium [cytosol]
   Genes: WP_088178107.1

13. Sodium proton antiporter  HNA is 11
   Sodium [cytosol] + H+ [extracellular space] -> H+ [cytosol] + Sodium [extracellular space]
   Genes: WP_018507386.1 or WP_026240528.1 or WP_081616720.1

14. Ammonia reversible transport
   Ammonium [extracellular space] <-> Ammonium [cytosol]
   Genes: WP_018509023.1 (can also be spontaneous)

15. O2 transport  diffusion
   O2 [extracellular space] <-> O2 [cytosol]
   Genes: none (spontaneous)

16. Na+/Proline-L symporter
   Sodium [extracellular space] + L-Proline [extracellular space] -> Sodium [cytosol] + L-Proline [cytosol]
   Genes: WP_018509058.1

17. Spermidine transport out via proton antiport
   Spermidine [cytosol] + H+ [extracellular space] -> H+ [cytosol] + Spermidine [extracellular space]
   Genes: WP_088178100.1

18. Urea transport via facilitate diffusion
   Urea [extracellular space] <-> Urea [cytosol]

19. Xanthosine transport in via proton symport
   H+ [extracellular space] + Xanthosine [extracellular space] <-> H+ [cytosol] + Xanthosine [cytosol]